Gut microbiome atlas model msp_1905: Exchange and demand reactions
Organism: unclassified Clostridiales 4 (metagenomic species pangenome msp_1905)
132 reactions.

Boundary reactions, boundary, both ways: Cl-; Cu2+; Mg; Ca2+; H2O; H2; Fe2+; fe3; L-Alanine; L-Arginine; L-Asparagine; L-Aspartate; L-Cysteine; L-Glutamate; L-Glutamine; L-Histidine; L-Isoleucine; L-Leucine; L-Lysine; L-Methionine; L-Phenylalanine; L-Threonine; L-Tryptophan; L-Tyrosine; L-Valine; Glycine; L-Proline; Mn2+; Co2+; Folate; H+; Zn2+; L-Serine.

Boundary reactions, boundary, closed by default: Sulfate; NH3; Nitrite; O2; H2S; Amylotriose; Cytidine; Cytosine; D-Alanine; Deoxyguanosine; Deoxyinosine; Deoxyuridine; D-Serine; Glycerol; GSH; Guanine; Homocysteine; L-Inositol; Ornithine; PPi; XAN; 5'-Deoxyadenosine; Citrate; Cys-Gly; Glycolaldehyde; Maltohexaose; Methanol; N-Acetyl-D-glucosamine; PM; Putrescine; Sorbitol; Spermidine; Thiamin; TRHL; Oxidized glutathione; Adenine; Nicotinamide; 4-Hydroxybenzoate; D-Glutamate; N-Acetyl-D-mannosamine; Siroheme; Menaquinone 7; 2-Demethylmenaquinone 8; Menaquinone 8; Ubiquinone-8; Neu5Ac; Nicotinamide ribonucleotide; 1,2-Diacyl-sn-glycerol dioctadecanoyl; L-Fucose; Amylose; Melitose; H2O2; NO; Sulfite.

Boundary reactions, boundary, leaves the system: Biomass; Butyrate; D-Lactate; Ethanol; Formate; L-Lactate; Propionate; CO2; Acetate; Succinate; Acetaldehyde; Choline; Acetoacetate; Formaldehyde; Fumarate; indol; Isovaleric acid.

Boundary reactions, boundary, enters the system: Phosphate; D-Glucose; Adenosine; AMP; Deoxyadenosine; Deoxycytidine; D-Ribose; Heme; HYXN; Inosine; LACT; Maltose; Niacin; Pyridoxal; Riboflavin; Sucrose; Thymidine; Thyminose; Uracil; Uridine; D-Arabinose; PAN; D-Fructose; D-Mannose; L-Rhamnose; beta D-Galactose; Starch; Melibiose.